Vitamin B6 metabolism - Capnocytophaga endodontalis
KEGG pathway capn00750
Organism: Capnocytophaga endodontalis (Prokaryotes > Bacteria > Bacteroidota > Capnocytophaga)
The steps and any description are KEGG's general ones. This genome's genes are matched to them by orthology.
Only part of this genome's gene assignments is listed here.
Class: Metabolism > Metabolism of cofactors and vitamins

[Reactions]
2-Oxo-3-hydroxy-4-phosphobutanoate <=> O-Phospho-4-hydroxy-L-threonine. O-Phospho-4-hydroxy-L-threonine + 2-Oxoglutarate <=> 2-Oxo-3-hydroxy-4-phosphobutanoate + L-Glutamate (R05085, EC 2.6.1.52). Catalysed by phosphoserine aminotransferase: CBG49_12345.
3-Amino-2-oxopropyl phosphate => Pyridoxine phosphate. 3-Amino-2-oxopropyl phosphate + 1-Deoxy-D-xylulose 5-phosphate <=> Pyridoxine phosphate + Orthophosphate + 2 H2O (R05838, EC 2.6.99.2). Catalysed by pyridoxine 5-phosphate synthase: CBG49_00185.
Pyridoxine phosphate => Pyridoxal phosphate. Pyridoxine phosphate + Oxygen <=> Hydrogen peroxide + Pyridoxal phosphate (R00278, EC 1.4.3.5). Catalysed by pyridoxamine 5'-phosphate oxidase: pdxH (CBG49_05725), pdxH (CBG49_07445).
Pyridoxine <=> Pyridoxal. Pyridoxine + Oxygen <=> Pyridoxal + Hydrogen peroxide (R01711, EC 1.4.3.5). Catalysed by pyridoxamine 5'-phosphate oxidase: pdxH.
Pyridoxamine phosphate => Pyridoxal phosphate. Pyridoxamine phosphate + H2O + Oxygen <=> Pyridoxal phosphate + Ammonia + Hydrogen peroxide (R00277, EC 1.4.3.5). Catalysed by pyridoxamine 5'-phosphate oxidase: pdxH.
Pyridoxamine <=> Pyridoxal. Pyridoxamine + H2O + Oxygen <=> Pyridoxal + Ammonia + Hydrogen peroxide (R01710, EC 1.4.3.5). Catalysed by pyridoxamine 5'-phosphate oxidase: pdxH.
